Ligases: forming carbon-nitrogen bonds (EC 6.3) in the metabolic network rhea_SOYBN of Glycine max (Soybean) (Glycine hispida)

- glutamine synthetase: ADP + H(+) + L-glutamine + phosphate <=> ATP + NH4(+) + L-glutamate [generic compartment 1]. Genes: LOC548082 or GS1-GAMMA. EC 6.3.1.2
